L-proline degradation into L-glutamate in Mycolicibacterium sarraceniae

Class: Amino-acid degradation. Proteins placed by automatic annotation (unreviewed entries).

Sub-pathway: L-glutamate from L-proline
Step 1 of 2: proline dehydrogenase (EC 1.5.5.2). Genes: MSAR_27870 (A0A7I7STK8)
  L-proline + a quinone = (S)-1-pyrroline-5-carboxylate + a quinol + H(+) [RHEA:23784]
Step 2 of 2: L-glutamate gamma-semialdehyde dehydrogenase (EC 1.2.1.88). Genes: pruA (MSAR_27860, A0A7I7SSR9)
  L-glutamate 5-semialdehyde + NAD(+) + H2O = L-glutamate + NADH + 2 H(+) [RHEA:30235]
